One subsystem of AGORA2 Terrisporobacter glycolicus ERR2221120, a genome-scale metabolic model of Terrisporobacter glycolicus ERR2221120, version 2.01: 22 reactions and 17 genes.

1. Carbamoyl-Phosphate Synthase (Glutamine-Hydrolysing), EC 6.3.5.5
   2 ATP + L-glutamine + H2O + Bicarbonate → 2 ADP + Carbamoyl phosphate + L-glutamate + 2 H+ + phosphate  (cytosol)
   Genes: ERR2221120.contigs.RAST.CDS.276 and ERR2221120.contigs.RAST.CDS.275

2. aspartate carbamoyltransferase, EC 2.1.3.2
   L-aspartate + Carbamoyl phosphate → N-Carbamoyl-L-aspartate + H+ + phosphate  (cytosol)
   Genes: ERR2221120.contigs.RAST.CDS.362

3. Dihydroorotase, EC 3.5.2.3
   (S)-dihydroorotate + H2O ⇌ N-Carbamoyl-L-aspartate + H+  (cytosol)
   Genes: ERR2221120.contigs.RAST.CDS.1171

4. dihydoorotic acid dehydrogenase (quinone8), EC 1.3.5.2
   (S)-dihydroorotate + Ubiquinone-8 → Orotate + Ubiquinol-8  (cytosol)
   Genes: ERR2221120.contigs.RAST.CDS.361 and (ERR2221120.contigs.RAST.CDS.360 or ERR2221120.contigs.RAST.CDS.1073)

5. Orotidine-5-phosphate pyrophosphate phosphoribosyltransferase, EC 2.4.2.10
   Orotate + 5-Phospho-alpha-D-ribose 1-diphosphate → Orotidine 5-phosphate + Diphosphate  (cytosol)
   Genes: ERR2221120.contigs.RAST.CDS.359

6. Orotidine-5-Phosphate Decarboxylase, EC 4.1.1.23
   H+ + Orotidine 5-phosphate → CO2 + UMP  (cytosol)
   Genes: ERR2221120.contigs.RAST.CDS.274

7. dihydroorotic acid (menaquinone-8), EC 1.3.5.2
   (S)-dihydroorotate + Menaquinone 8 → Menaquinol 8 + Orotate  (cytosol)
   Genes: (ERR2221120.contigs.RAST.CDS.1073 or ERR2221120.contigs.RAST.CDS.360) and ERR2221120.contigs.RAST.CDS.361

8. Uridine Kinase (ATP:Uridine), EC 2.7.1.213, 2.7.1.48
   ATP + Uridine → ADP + H+ + UMP  (cytosol)
   Genes: ERR2221120.contigs.RAST.CDS.2461 or ERR2221120.contigs.RAST.CDS.523

9. cytidine kinase (dCTP:Cytidine), EC 2.7.1.48
   Cytidine + dCTP → CMP + dCDP + H+  (cytosol)
   Genes: ERR2221120.contigs.RAST.CDS.2461

10. cytidine kinase (dUTP:Cytidine), EC 2.7.1.48
   Cytidine + dUTP → CMP + dUDP + H+  (cytosol)
   Genes: ERR2221120.contigs.RAST.CDS.2461

11. cytidine kinase (dATP:Cytidine), EC 2.7.1.48
   Cytidine + dATP → CMP + dADP + H+  (cytosol)
   Genes: ERR2221120.contigs.RAST.CDS.2461

12. cytidine kinase (dGTP:Cytidine), EC 2.7.1.48
   Cytidine + dGTP → CMP + dGDP + H+  (cytosol)
   Genes: ERR2221120.contigs.RAST.CDS.2461

13. cytidine kinase (dTTP:Cytidine), EC 2.7.1.48
   Cytidine + dTTP → CMP + dTDP + H+  (cytosol)
   Genes: ERR2221120.contigs.RAST.CDS.2461

14. uridine kinase (GTP:Uridine), EC 2.7.1.48
   GTP + Uridine → GDP + H+ + UMP  (cytosol)
   Genes: ERR2221120.contigs.RAST.CDS.2461 or ERR2221120.contigs.RAST.CDS.523

15. uridine kinase (ITP:Uridine), EC 2.7.1.48
   ITP(3-) + Uridine → H+ + IDP(3-) + UMP  (cytosol)
   Genes: ERR2221120.contigs.RAST.CDS.2461 or ERR2221120.contigs.RAST.CDS.523

16. uridine kinase (UTP:Uridine), EC 2.7.1.48
   Uridine + UTP → H+ + UDP + UMP  (cytosol)
   Genes: ERR2221120.contigs.RAST.CDS.2461

17. uridine kinase (dCTP:Uridine), EC 2.7.1.48
   dCTP + Uridine → dCDP + H+ + UMP  (cytosol)
   Genes: ERR2221120.contigs.RAST.CDS.2461

18. uridine kinase (dUTP:Uridine), EC 2.7.1.48
   dUTP + Uridine → dUDP + H+ + UMP  (cytosol)
   Genes: ERR2221120.contigs.RAST.CDS.2461

19. uridine kinase (dATP:Uridine), EC 2.7.1.48
   dATP + Uridine → dADP + H+ + UMP  (cytosol)
   Genes: ERR2221120.contigs.RAST.CDS.2461

20. uridine kinase (dGTP:Uridine), EC 2.7.1.48
   dGTP + Uridine → dGDP + H+ + UMP  (cytosol)
   Genes: ERR2221120.contigs.RAST.CDS.2461

21. uridine kinase (dTTP:Uridine), EC 2.7.1.48
   dTTP + Uridine → dTDP + H+ + UMP  (cytosol)
   Genes: ERR2221120.contigs.RAST.CDS.2461

22. yUMP synthetase, EC 4.2.1.70
   alpha-D-Ribose 5-phosphate + uracil ⇌ H2O + Pseudouridine 5-phosphate  (cytosol)
   Genes: (ERR2221120.contigs.RAST.CDS.3111 and (ERR2221120.contigs.RAST.CDS.2946 or ERR2221120.contigs.RAST.CDS.40)) or (ERR2221120.contigs.RAST.CDS.3298 and unknown gene and ERR2221120.contigs.RAST.CDS.2853 and unknown genes and ERR2221120.contigs.RAST.CDS.510)

Subsystem: Pyrimidine synthesis